erythromelalgia
Mus musculus, Rat Genome Database disease ontology annotations

A neuropathy that is characterized by intense, burning pain of affected extremities, severe redness and increased skin temperature.

Identifier: DOID:9240
Synonyms: erythermalgia; erythromelalgias
Parent terms: is a peripheral vascular disease; is a neuropathy
Evidence codes: ISO sequence orthology

Genes annotated directly (2):
- Scn9a (sodium channel, voltage-gated, type IX, alpha): ISO from OMIM; ISO PMID:14985375; ISO from ClinVar PMID:15302875; 2 more
- Nadk2 (NAD kinase 2, mitochondrial): ISO from ClinVar PMID:25741868
